Hexose metabolism in Sellimonas intestinalis

Class: Carbohydrate metabolism. Proteins placed by automatic annotation (unreviewed entries).

Member: aldose 1-epimerase (EC 5.1.3.3). Genes: DW016_08775 (A0A3E3K1T7)
  alpha-D-glucose = beta-D-glucose [RHEA:10264]
